Sphingolipid metabolism in Cimex lectularius

Class: Lipid metabolism. Proteins placed by automatic annotation (unreviewed entries).

Member. Genes: 106662291 (A0A8I6REK2)
  sphinganine + octadecanoyl-CoA = N-(octadecanoyl)-sphinganine + CoA + H(+) [RHEA:36547]
Member. Genes: 106664216 (A0A8I6RJQ5)
  N-(9Z-octadecenoyl)-sphing-4-enine + UDP-alpha-D-xylose = beta-D-xylosyl-(1<->1')-N-(9Z-octadecenoyl)-sphing-4-enine + UDP + H(+) [RHEA:70247]
  UDP-alpha-D-xylose + an N-acylsphing-4-enine = a beta-D-xylosyl-(1<->1')-N-acylsphing-4-enine + UDP + H(+) [RHEA:70243]
